TBX5: predicted functional interactions
Reactome functional interaction network. Organism: Homo sapiens.

TBX5 has a predicted functional interaction (classifier score) with CDC5L (0.91), CHD4 (0.91), DMAP1 (0.89), GATAD2A (0.91), GATAD2B (0.91), PRPF6 (0.91), RBM14 (0.91), SMARCA4 (0.91), SMARCA5 (0.91), SMARCC2 (0.91), TRIM28 (0.91).